Target: Tusc2
Organism: Mus musculus (translated from human by orthology)
Identifier: Q9WVF8
Protein name: Tumor suppressor candidate 2

Regulation collected from pathway and interaction resources:
Nedd4 (E3 ubiquitin-protein ligase NEDD4) inhibits Tusc2 [SIGNOR; PMID 35167936]
Hif1a (Hypoxia-inducible factor 1-alpha) regulates transcription of Tusc2 [HTRIdb; PMID 19828020]
Ubiquitination at Lys71 by Nedd4 [SIGNOR; PMID 35167936]
Binding partners, no direction known: Hspa4l [HINT, SPIKE; PMID 17353931, 33961781, 17145710]; Mdfi [HuRI, IntAct; PMID 25416956, 29892012, 32296183]